A KEGG organism pathway
Organism: Geomonas diazotrophica (Prokaryotes > Bacteria > Thermodesulfobacteriota > Geomonas)
The steps and any description are KEGG's general ones. This genome's genes are matched to them by orthology.

[Genes]
  hfq (KP003_15215): RNA chaperone Hfq [K03666]
  trpE (KP003_08190): anthranilate synthase component I [K01657; EC 4.1.3.27]
  KP003_08210: aminodeoxychorismate/anthranilate synthase component II [K01658; EC 4.1.3.27]
  KP003_06545: 3-deoxy-7-phosphoheptulonate synthase class II [K01626; EC 2.5.1.54]
  KP003_08240: 3-deoxy-7-phosphoheptulonate synthase [K01626; EC 2.5.1.54]
  KP003_19985: response regulator [K07667]
  KP003_00250: amino acid ABC transporter substrate-binding protein [K01999]
  KP003_09285: ABC transporter substrate-binding protein [K01999]
  KP003_09290: ABC transporter substrate-binding protein [K01999]
  KP003_10555: ABC transporter substrate-binding protein [K01999]
  KP003_00245: branched-chain amino acid ABC transporter permease [K01997]
  KP003_09280: branched-chain amino acid ABC transporter permease [K01997]
  KP003_10515: branched-chain amino acid ABC transporter permease [K01997]
  KP003_00240: branched-chain amino acid ABC transporter permease [K01998]
  KP003_09275: branched-chain amino acid ABC transporter permease [K01998]
  KP003_10510: branched-chain amino acid ABC transporter permease [K01998]
  KP003_00235: ABC transporter ATP-binding protein [K01995]
  KP003_09270: ABC transporter ATP-binding protein [K01995]
  KP003_10505: ABC transporter ATP-binding protein [K01995]
  KP003_00230: ABC transporter ATP-binding protein [K01996]
  KP003_09265: ABC transporter ATP-binding protein [K01996]
  KP003_10500: ABC transporter ATP-binding protein [K01996]
  KP003_09025: long-chain fatty acid--CoA ligase [K01897; EC 6.2.1.3]
  KP003_09440: AMP-binding protein [K01897; EC 6.2.1.3]
  ribD (KP003_05170): bifunctional diaminohydroxyphosphoribosylaminopyrimidine deaminase/5-amino-6-(5-phosphoribosylamino)uracil reductase RibD [K11752; EC 3.5.4.26, 1.1.1.193]
  KP003_10245: efflux transporter outer membrane subunit [K18139]
  adeC (KP003_10250): AdeC/AdeK/OprM family multidrug efflux complex outer membrane factor [K18139]
  KP003_07085: peptide-binding protein [K02035]
  KP003_07090: ABC transporter permease [K02033]
  KP003_07095: ABC transporter permease [K02034]
  KP003_08075: ABC transporter ATP-binding protein [K02031]
  KP003_08070: dipeptide ABC transporter ATP-binding protein [K02032]
  yidC (KP003_19575): membrane protein insertase YidC [K03217]
  secE (KP003_15540): preprotein translocase subunit SecE [K03073]
  secG (KP003_10075): preprotein translocase subunit SecG [K03075]
  secY (KP003_15375): preprotein translocase subunit SecY [K03076]
  yajC (KP003_08100): preprotein translocase subunit YajC [K03210]
  secA (KP003_12020): preprotein translocase subunit SecA [K03070; EC 7.4.2.8]
  KP003_20745: preprotein translocase subunit SecA [K03070; EC 7.4.2.8]
  ftsY (KP003_15320): signal recognition particle-docking protein FtsY [K03110]
  ffh (KP003_16325): signal recognition particle protein [K03106; EC 3.6.5.4]

[Compounds on the reference map, across all species]
Oxygen; Orthophosphate; Sulfate; Succinate semialdehyde; 4-Aminobutanoate; L-Noradrenaline; L-Adrenaline; L-Fucose; N-Butyryl-L-homoserine lactone; N-(3-Oxooctanoyl)homoserine lactone; N-Heptanoylhomoserine lactone; N-(3-Hydroxy-7-cis-tetradecenoyl)homoserine lactone; 2-Heptyl-3-hydroxy-quinolone; AI-2; 3',5'-Cyclic diGMP; CAI-1; N-Acyl-L-homoserine lactone; cis-11-Methyl-2-dodecenoic acid; 2-Heptyl-4(1H)-quinolone; N-(4-Coumaroyl)-L-homoserine lactone; (4S)-4-Hydroxy-5-phosphooxypentane-2,3-dione; N-(3-Hydroxybutanoyl)-L-homoserine lactone; N-Hexanoyl-L-homoserine lactone; N-(3-Oxohexanoyl)-L-homoserine lactone; N-Octanoyl-L-homoserine lactone; N-3-Hydroxyoctanoyl-L-homoserine lactone; N-3-Oxo-dodecanoyl-L-homoserine lactone; cis-2-Dodecenoic acid; AIP-1; CSP; CSP; Blp; SHP2; SHP3; cCF10; iCF10; cAD1; iAD1; ComX pheromone; PhrA pentapeptide; PhrC pentapeptide; PhrE pentapeptide; PhrF pentapeptide; PhrG pentapeptide; PhrH pentapeptide; PhrK pentapeptide; NprX peptide; PapR peptide; AIP-2; AIP-3; AIP-4; AgrD peptide; AgrD1 peptide; GBAP; R-THMF

This pathway is Quorum sensing - Geomonas diazotrophica.
KEGG pathway gnt02024
Class: Cellular Processes > Cellular community - prokaryotes

Quorum sensing (QS) is a regulatory system that allows bacteria to share information about cell density and adjust gene expression accordingly. All QS bacteria produce and release chemical signal molecules called autoinducers (AIs) that increase in concentration as a function of cell density. The most commonly studied AIs belong to one of the following three categories: acylated homoserine lactones, also referred to as AI-1, used by Gram-negative bacteria; peptide signals, used by Gram-positive bacteria; and AI-2, used by both Gram-negative and Gram-positive bacteria. QS can be divided into at least 4 steps: production of AIs by the bacterial cell; release of AIs, either actively or passively, into the surrounding environment; recognition of AIs by specific receptors; and leading to changes in gene regulation once they exceed a threshold concentration. The processes controlled by QS include virulence, competence, conjugation, antibiotic production, motility, sporulation, and biofilm formation.

[Related pathways]
  Flagellar assembly
